cyclic electron flow

Organism: Amaranthus hypochondriacus
Source: AhypochondriacusCyc enzyme list, placed on PMN pathways by enzyme name (computationally predicted pathway/genome database)

Identifier: PWY-8270
Pathway class: Electron Transfer Chains; Photosynthesis
Expected taxonomic range: Cyanobacteriota; Dictyochophyceae; Glaucocystophyceae; Chlorarachniophyceae; Raphidophyceae; Eustigmatophyceae; Dinophyceae; Chromerida; Bacillariophyta; Cryptophyta; Haptophyceae; Xanthophyceae; Chlorophyta; Euglenozoa; Rhodophyta; Phaeophyceae; Chrysophyceae; Bacteria; Viridiplantae

Summary (from the reference record of this pathway):
The aerobic photosynthesis pathway generates two main products: proton motive force (which is translated to ATP production by ATP synthase) and NADPH. When the ATP supply drops and the level of NADPH rises, plant chloroplasts and cyanobacteria can shift to an alternative pathway that bypasses photosystem II, called "cyclic electron flow". In this pathway the electrons generated by photosystem I are transferred to ferredoxin, just like they are in regular photosynthesis. However, instead of transferring those electrons to EC 1.18.1.2, which results in NADPH production, the ferredoxin transfers the electrons to the NDH-1 complex, which returns them to the plastoquinone pool. Plastoquinol delivers the elelctrons to EC 7.1.1.6 (known better as the cytochrome b6f complex), which generates proton motive force due to the Q-cycle and transfers the electrons to plastocyanin. Plastocyanin delivers the electron back to photosystem I, closing the cycle. The truncated cycle bypasses NADPH production, but generates ATP due to the proton motive force generated by EC 7.1.1.6.

Reactions in order:
1. hν [cytosol] + a reduced plastocyanin [in] + an oxidized ferredoxin [iron-sulfur] cluster [out] => an oxidized plastocyanin [in] + a reduced ferredoxin [iron-sulfur] cluster [out] (EC 1.97.1.12; RXN-15479)
   enzyme: photosystem I, encoded by AH012703, AH013305, AH013909, AH002249, AH000822, AH015608, AH015416, AH003330
   follows step 3
2. 2 reduced ferredoxin [iron-sulfur] cluster [out] + 6 H+ [out] + a plastoquinone => 4 H+ + 2 oxidized ferredoxin [iron-sulfur] cluster [out] + a plastoquinol (EC 7.1.1.10; RXN-22408)
   no enzyme is linked to this step in the database
3. a plastoquinol + 2 oxidized plastocyanin [in] + 2 H+ [out] => a plastoquinone + 4 H+ [in] + 2 reduced plastocyanin [in] (EC 7.1.1.6; PLASTOQUINOL--PLASTOCYANIN-REDUCTASE-RXN)
   enzyme: plastoquinol-plastocyanin reductase, encoded by AH001264, AH000440, AH015494, AH006054, AH003434

Genes (13): AH012703, AH013305, AH013909, AH002249, AH000822, AH015608, AH015416, AH003330, AH001264, AH000440, AH015494, AH006054, AH003434
